Pathway: Nucleocytoplasmic transport - Talaromyces rugulosus
KEGG pathway trg03013
Organism: Talaromyces rugulosus (Eukaryotes > Fungi > Ascomycetes > Eurotiomycetes)
Genes are placed on KEGG's reference pathway by orthology. The organism may not use every step.
Class: Genetic Information Processing > Translation

## Genes
TRUGW13939_03045: uncharacterized protein [K18723]
TRUGW13939_03959: uncharacterized protein [K18655; EC 5.6.2.7]
TRUGW13939_03572: uncharacterized protein [K14298]
TRUGW13939_02799: uncharacterized protein [K14297]
TRUGW13939_01789: uncharacterized protein [K14319]
TRUGW13939_03134: uncharacterized protein [K14303]
TRUGW13939_03503: uncharacterized protein [K14004]
TRUGW13939_03083: uncharacterized protein [K14301]
TRUGW13939_03530: uncharacterized protein [K14300]
TRUGW13939_07756: uncharacterized protein [K14299]
TRUGW13939_01487: uncharacterized protein [K25129]
TRUGW13939_00648: uncharacterized protein [K14306]
TRUGW13939_05260: uncharacterized protein [K14307]
TRUGW13939_05490: uncharacterized protein [K14310]
TRUGW13939_09429: uncharacterized protein [K14311]
TRUGW13939_07672: uncharacterized protein [K14312]
TRUGW13939_02017: uncharacterized protein [K14309]
TRUGW13939_03413: uncharacterized protein [K14315]
TRUGW13939_11578: uncharacterized protein [K18725]
TRUGW13939_08330: uncharacterized protein [K18724]
TRUGW13939_06909: uncharacterized protein [K20724]
TRUGW13939_10491: uncharacterized protein [K09291]
TRUGW13939_05046: uncharacterized protein [K15042]
TRUGW13939_09215: uncharacterized protein [K14293]
TRUGW13939_09234: uncharacterized protein [K18752]
TRUGW13939_07667: uncharacterized protein [K15436]
TRUGW13939_06677: uncharacterized protein [K20221]
TRUGW13939_03337: uncharacterized protein [K20222]
TRUGW13939_01903: uncharacterized protein [K20223]
TRUGW13939_05075: uncharacterized protein [K20224]
TRUGW13939_00601: uncharacterized protein [K25201]
TRUGW13939_03547: uncharacterized protein [K14290]
TRUGW13939_04182: uncharacterized protein [K18423]
TRUGW13939_00087: uncharacterized protein [K14288]
TRUGW13939_04498: uncharacterized protein [K14289]
TRUGW13939_06631: uncharacterized protein [K07936]
TRUGW13939_03776: translation elongation factor EF-1 alpha [K03231]
TRUGW13939_07249: uncharacterized protein [K12882]
TRUGW13939_06236: uncharacterized protein [K12883]
TRUGW13939_05006: uncharacterized protein [K07562]
TRUGW13939_00640: uncharacterized protein [K12876]
TRUGW13939_03075: uncharacterized protein [K12877]
TRUGW13939_10841: uncharacterized protein [K13025; EC 5.6.2.7]
TRUGW13939_08712: uncharacterized protein [K14324]
TRUGW13939_02027: uncharacterized protein [K14325]
TRUGW13939_05082: uncharacterized protein [K12881]
TRUGW13939_09425: uncharacterized protein [K14326; EC 5.6.2.5, 5.6.2.3]
TRUGW13939_06906: uncharacterized protein [K14327]
TRUGW13939_00181: uncharacterized protein [K14328]
TRUGW13939_00440: uncharacterized protein [K14284]
TRUGW13939_09882: uncharacterized protein [K14285]
TRUGW13939_07110: uncharacterized protein [K12812; EC 5.6.2.7]
TRUGW13939_04628: uncharacterized protein [K13171]
TRUGW13939_06494: uncharacterized protein [K14294]
TRUGW13939_01983: uncharacterized protein [K12878]
TRUGW13939_08105: uncharacterized protein [K12879]
TRUGW13939_00805: uncharacterized protein [K13174]
TRUGW13939_02896: uncharacterized protein [K12880]
